Reactions without an EC number in the metabolic network bigg_iSDY_1059 of Shigella dysenteriae serotype 1 (strain Sd197) (part 2 of 3)

- Phospholipase A2 (phosphatidylglycerol, n-C18:0) (periplasm) (PLIPA2G180pp): distearoyl phosphatidylglycerol + H2O => 1-octadecanoyl-sn-glycero-3-phospho-(1'-sn-glycerol) + 2 H(+) + octadecanoate [periplasmic space]. Genes: SDY_3922
- Phospholipase A2 (phosphatidylglycerol, n-C18:1) (periplasm) (PLIPA2G181pp): Phosphatidylglycerol (dioctadec-11-enoyl, n-C18:1) + H2O => (9Z)-octadecenoate + H(+) + 1-Acyl-sn-glycero-3-phosphoglycerol (n-C18:1) [periplasmic space]. Genes: SDY_3922
- Peroxyaminoacrylate reductase (POAACR): NADH + (Z)-3-aminoperacrylic acid => NAD(+) + (Z)-3-aminoacrylate + H2O [cytoplasm]. Genes: SDY_0985
- Pyruvate synthase (POR5): acetyl-CoA + 2 NADH + CO2 <=> CoA + 2 NAD(+) + pyruvate [cytoplasm]. Genes: (SDY_3187 and SDY_1461) or (SDY_1461 and SDY_0624)
- Phosphatidylserine decarboxylase (n-C14:0) (PSD140): 2 H(+) + Phosphatidylserine (ditetradecanoyl, n-C14:0) => Phosphatidylethanolamine (ditetradecanoyl, n-C14:0) + CO2 [cytoplasm]. Genes: SDY_4432
- Phosphatidylserine decarboxylase (n-C14:1) (PSD141): 2 H(+) + Phosphatidylserine (ditetradec-7-enoyl, n-C14:1) => CO2 + Phosphatidylethanolamine (ditetradec-7-enoyl, n-C14:1) [cytoplasm]. Genes: SDY_4432
- Phosphatidylserine syntase (n-C14:0) (PSSA140): CDP-1,2-ditetradecanoylglycerol + L-serine => CMP + 2 H(+) + Phosphatidylserine (ditetradecanoyl, n-C14:0) [cytoplasm]. Genes: SDY_2828
- Phosphatidylserine syntase (n-C14:1) (PSSA141): CDP-1,2-ditetradec-7-enoylglycerol + L-serine => CMP + 2 H(+) + Phosphatidylserine (ditetradec-7-enoyl, n-C14:1) [cytoplasm]. Genes: SDY_2828
- Pyrimidine oxygenase (PYROX): NADH + uracil + H(+) + O2 => NAD(+) + (Z)-3-ureidoacrylate peracid [cytoplasm]. Genes: SDY_0987 and SDY_0982
- Ribonucleoside-triphosphate reductase (ATP) (flavodoxin) (RNTR1c2): 2 NADH + ATP => 2 NAD(+) + dATP + H2O [cytoplasm]. Genes: (SDY_4257 and SDY_4256 and SDY_3820 and SDY_3187) or (SDY_4257 and SDY_4256 and SDY_3820 and SDY_0624) or (SDY_4257 and SDY_3187) or (SDY_4257 and SDY_0624)
- Ribonucleoside-triphosphate reductase (GTP) (flavodoxin) (RNTR2c2): GTP + 2 NADH => 2 NAD(+) + dGTP + H2O [cytoplasm]. Genes: (SDY_4257 and SDY_4256 and SDY_3820 and SDY_3187) or (SDY_4257 and SDY_4256 and SDY_3820 and SDY_0624) or (SDY_4257 and SDY_3187) or (SDY_4257 and SDY_0624)
- Ribonucleoside-triphosphate reductase (CTP) (flavodoxin) (RNTR3c2): CTP + 2 NADH => 2 NAD(+) + dCTP + H2O [cytoplasm]. Genes: (SDY_4257 and SDY_4256 and SDY_3820 and SDY_3187) or (SDY_4257 and SDY_4256 and SDY_3820 and SDY_0624) or (SDY_4257 and SDY_3187) or (SDY_4257 and SDY_0624)
- Ribonucleoside-triphosphate reductase (UTP) (flavodoxin) (RNTR4c2): UTP + 2 NADH => 2 NAD(+) + dUTP + H2O [cytoplasm]. Genes: (SDY_4257 and SDY_4256 and SDY_3820 and SDY_3187) or (SDY_4257 and SDY_4256 and SDY_3820 and SDY_0624) or (SDY_4257 and SDY_3187) or (SDY_4257 and SDY_0624)
- SUF [2Fe-2S] regeneration (S2FE2SR): ATP + SufBCD scaffold complex + SufSE with bound sulfur + [2Fe-1S] desulfurated iron-sulfur cluster + H2O => ADP + SufBCD with bound [2Fe-2S] cluster + SufSE sulfur acceptor complex + phosphate [cytoplasm]. Genes: SDY_1914 and SDY_1913 and SDY_1912 and SDY_1911 and SDY_1910
- SUF [2Fe-2S] Synthesis (S2FE2SS): FADH2 + ATP + 2 Fe(2+) + SufBCD scaffold complex + 2 SufSE with bound sulfur + H2O => ADP + FAD + SufBCD with bound [2Fe-2S] cluster + 2 SufSE sulfur acceptor complex + phosphate [cytoplasm]. Genes: SDY_3938 and SDY_1914 and SDY_1913 and SDY_1912 and SDY_1911 and SDY_1910
- SUF [2Fe-2S] Synthesis II (S2FE2SS2): FADH2 + ATP + 2 Fe(2+) + SufBCD with bound [2Fe-2S] cluster + 2 SufSE with bound sulfur + H2O => ADP + FAD + 2 SufSE sulfur acceptor complex + SufBCD with two bound [2Fe-2S] clusters + phosphate [cytoplasm]. Genes: SDY_3938 and SDY_1914 and SDY_1913 and SDY_1912 and SDY_1911 and SDY_1910
- SUF [4Fe-4S] Reduction (S4FE4SR): FADH2 + SufBCD with two bound [2Fe-2S] clusters => FAD + SufBCD with bound [4Fe-4S] cluster [cytoplasm]. Genes: SDY_1914 and SDY_1913 and SDY_1912
- Salmochelin s2 Fe III sequestration (SALCHS2FEexs): Fe(3+) + Salmochelin-S2 => Salmochelin-S2-Fe-III [extracellular region]. Genes: s0001
- Salmochelin S4 Fe III binding spontaneous (SALCHS4FEexs): Fe(3+) + Salmochelin-S4 => Salmochelin-S4-Fe-III [extracellular region]. Genes: s0001
- L-sorbosone dehydrogenase (SBDH): D-sorbitol 6-phosphate + NADP(+) => NADPH + Sorbose 1-phosphate [cytoplasm]. Genes: SDY_4317
- SUF Cysteine desulfuration (SCYSDS): SufSE sulfur acceptor complex + L-cysteine => L-alanine + SufSE with bound sulfur [cytoplasm]. Genes: SDY_1911 and SDY_1910
- Selenate glutathione reductase II (SELGTHR2): NADPH + Selenodiglutathione => NADP(+) + Glutathiolselenolate + glutathione [cytoplasm]
- Selenate glutathione reductase III (SELGTHR3): NADPH + Glutathiolselenolate => NADP(+) + hydrogenselenide + glutathione [cytoplasm]
- Trans-2-decenoyl-ACP isomerase (T2DECAI): Cis-dec-3-enoyl-[acyl-carrier protein] (n-C10:1) <=> Trans-Dec-2-enoyl-[acyl-carrier protein] [cytoplasm]. Genes: SDY_0927
- D Tagatose 1 phosphate kinase (TAG1PK): D-Tagatose 1-phosphate + ATP => ADP + D-tagatofuranose 1,6-bisphosphate + 3 H(+) [cytoplasm]. Genes: SDY_1816
- Thiazole phosphate synthesis (THZPSN): ATP + L-tyrosine + 1-deoxy-D-xylulose 5-phosphate + L-cysteine => 4-hydroxybenzyl alcohol + L-alanine + diphosphate + AMP + CO2 + H(+) + 4-methyl-5-(2-phosphooxyethyl)-thiazole + H2O [cytoplasm]. Genes: SDY_3737 and SDY_3735 and SDY_3734 and SDY_2726 and SDY_3736 and SDY_0307
- Thiazole phosphate synthesis (THZPSN3): ATP + NADPH + IscS with bound sulfur + 2-iminoacetate + 1-deoxy-D-xylulose 5-phosphate => diphosphate + NADP(+) + AMP + CO2 + IscS sulfur acceptor protein + 4-methyl-5-(2-phosphooxyethyl)-thiazole + 2 H2O [cytoplasm]. Genes: SDY_3737 and SDY_3735 and SDY_3734 and SDY_2726 and SDY_0307
- UDP-N-acetylmuramoyl-L-alanyl-D-gamma-glutamyl-meso-2,6-diaminopimelate-D-alanine L,D-carboxypeptidase (UM4PCP): UDP-N-acetylmuramoyl-L-alanyl-D-gamma-glutamyl-meso-2,6-diaminopimelate-D-alanine + H2O => D-alanine + UDP-N-acetyl-alpha-D-muramoyl-L-alanyl-gamma-D-glutamyl-meso-2,6-diaminopimelate [cytoplasm]. Genes: SDY_1232
- Undecaprenyl phosphate-L-Ara4FN transferase (UPLA4FNT): Uridine 5''-diphospho-{beta}-4-deoxy-4-formamido-L-arabinose + Undecaprenyl phosphate => UDP + 2 H(+) + Undecaprenyl phosphate-4-amino-4-formyl-L-arabinose [cytoplasm]. Genes: SDY_2450
- Undecaprenyl phosphate 4-amino-4-deoxy L-arabinose synthase (UPLA4NT): UDP-4-amino-4-deoxy-beta-L-arabinose + Undecaprenyl phosphate => UDP + H(+) + Undecaprenyl phosphate-4-amino-4-deoxy-L-arabinose [cytoplasm]. Genes: SDY_2450
- Carnitine-CoA Ligase (CRNCAL2): (R)-carnitine + CoA + ATP => ADP + (R)-carnitinyl-CoA + phosphate [cytoplasm]. Genes: SDY_0059
- Bis-molybdenum cofactor synthase (BMOCOS): Mo-molybdopterin + adenylyl-molybdopterin => Bis-molybdenum cofactor + AMP + Cu(2+) [cytoplasm]. Genes: SDY_0760
- Tungsten bispterin cofactor synthase (BWCOS): adenylyl-molybdopterin + Tungsten binding cofactor => AMP + Tungsten bispterin cofactor + Cu(2+) [cytoplasm]. Genes: SDY_0760
- Dihydroneopterin epimerase (DHNPTE): a 7,8-dihydroneopterin <=> Dihydromonapterin [cytoplasm]. Genes: SDY_3241
- Phosphoethanolamine lipid IVa transport via vector periplasm to extracellular (ENLIPIDAt1ex): 1' Phosphoethanolamin lipidIVa + Periplasmic lipid A binding protein => 1' Phosphoethanolamin lipidIVa [periplasmic space]. Genes: (SDY_4286 and SDY_4285 and SDY_3382) or (SDY_4286 and SDY_4285 and SDY_3382 and SDY_3380)
- LPS heptose kinase II (LPS core synthesis) (HEPK2): ATP + inner core oligosaccharide-lipid A => ADP + H(+) + phospho-heptosyl-phospho-heptosyl-heptosyl-Kdo2-lipidA [cytoplasm]. Genes: SDY_4057
- LPS heptose kinase II LPS core synthesis (HEPKA2): ATP + inner core oligosaccharide-lipid A => ADP + R1 inner core oligosaccharide lipid A E coli [cytoplasm]. Genes: SDY_4057
- Molybdenum cofactor synthase (MOCOS): adenylyl-molybdopterin + molybdate => Mo-molybdopterin + AMP + Cu(2+) + H2O [cytoplasm]. Genes: SDY_0760
- Molybdopterin guanine dinucleotide synthase (MOGDS): GTP + Mo-molybdopterin => diphosphate + Molybdopterin guanine dinucleotide [cytoplasm]. Genes: (SDY_3889 and SDY_3888) or SDY_3888
- Tungsten pterin cofactor synthase (WCOS): adenylyl-molybdopterin + tungstate => AMP + Tungsten binding cofactor + Cu(2+) + H2O [cytoplasm]. Genes: SDY_0760
- 4-amino-2-methyl-5-phosphomethylpyrimidine synthetase (AMPMS2): 5-amino-1-(5-phospho-beta-D-ribosyl)imidazole + NAD(+) + H2O => 4-amino-2-methyl-5-(phosphooxymethyl)pyrimidine + NADH + 4 H(+) + 2 formate [cytoplasm]. Genes: SDY_3732
- Enterobacterial common antigen polymerase (periplasm) (ECAP2pp): Undecaprenyl-diphospho N-acetylglucosamine-N-acetylmannosaminuronate-N-acetamido-4,6-dideoxy-D-galactose + (enterobacterial common antigen)x2 undecaprenyl-diphosphate + 2 H(+) => (enterobacterial common antigen)x3 undecaprenyl-diphosphate + undecaprenyl diphosphate [periplasmic space]. Genes: SDY_3963 and SDY_3954
- Enterobacterial common antigen polymerase (periplasm) (ECAP3pp): Undecaprenyl-diphospho N-acetylglucosamine-N-acetylmannosaminuronate-N-acetamido-4,6-dideoxy-D-galactose + (enterobacterial common antigen)x3 undecaprenyl-diphosphate + 2 H(+) => (enterobacterial common antigen)x4 undecaprenyl-diphosphate + undecaprenyl diphosphate [periplasmic space]. Genes: SDY_3963 and SDY_3954
- Glycosyl transferase (ENTERGLCT1): UDP-alpha-D-glucose + enterobactin => UDP + Enterobactin monoglycosylated [cytoplasm]. Genes: SDY_1026
- Glycosyl transferase (ENTERGLCT2): UDP-alpha-D-glucose + Enterobactin monoglycosylated => UDP + Salmochelin-S4 [cytoplasm]. Genes: SDY_1026
- Glucosyltransferase I (LPS core synthesis) (GLCTR1): UDP-alpha-D-glucose + Inner core oligosaccharide lipid A (E coli) => UDP + H(+) + Glucosyl-inner core oligosaccharide lipid A [cytoplasm]. Genes: SDY_4061
- Lysophospholipase L1 (2-acylglycerophosphoethanolamine, n-C18:0) (periplasm) (LPLIPAL1E180pp): 1-octadecanoyl-sn-glycero-3-phosphoethanolamine + H2O => glycerophosphatidylethanolamine + H(+) + octadecanoate [periplasmic space]. Genes: SDY_0404
- Molybdopterin synthase (MPTS): cyclic pyranopterin phosphate + 2 MoaD Protein with thiocarboxylate + Cu(2+) => molybdopterin + 2 MoaD Protein with carboxylate [cytoplasm]. Genes: SDY_0822 and SDY_0821
- Phospholipase A2 (phosphatidylethanolamine, n-C18:0) (periplasm) (PLIPA2E180pp): 1,2-distearoylphosphatidylethanolamine + H2O => H(+) + octadecanoate + 1-octadecanoyl-sn-glycero-3-phosphoethanolamine [periplasmic space]. Genes: SDY_3922
- Glycogen phosphorylase (GLCP): alpha-maltotetraose + phosphate => D-glucopyranose 1-phosphate [cytoplasm]. Genes: SDY_3659 or SDY_3574
- Glucuronate 1-phosphate phosphatase (periplasm) (GUR1PPpp): 1-phospho-alpha-D-glucuronate + H2O => D-glucuronate + phosphate [periplasmic space]
- 4-amino-4-deoxy-L-arabinotransferase (LPS lipid A modification, periplasmic face of membrane)) (LA4NTpp): Core oligosaccharide lipid A + Undecaprenyl phosphate-4-amino-4-deoxy-L-arabinose => Undecaprenyl phosphate + 4-Amino-4-deoxy-L-arabinose modified core oligosaccharide lipid A [periplasmic space]. Genes: SDY_2453
- Lipid A:hexadecanoate transferase (n-C16:0) (extracellular membrane) (LIPAHTex): hexadecanoate + H(+) + alpha-Kdo-(2->4)-alpha-Kdo-(2->6)-lipid A (E. coli) => Hepta-acylated KDO(2)-lipid (A) + H2O [extracellular region]. Genes: SDY_0545
- Murein crosslinking transpeptidase 1A:(A2pm->D-ala) (periplasm) (MCTP1App): 4 H(+) + Two linked disacharide pentapeptide murein units (uncrosslinked, middle of chain) => D-alanine + two disacharide linked murein units, pentapeptide crosslinked tetrapeptide (A2pm->D-ala) (middle of chain) [periplasmic space]. Genes: SDY_3682 or SDY_0557 or SDY_0165 or SDY_0114
- Murein D,D-endopeptidase (murein3px4p) (periplasm) (MDDEP2pp): a peptidoglycan with D,D tripeptide-tetrapeptide crosslinks  (meso-diaminopimelate containing) + H2O => Two linked disacharide tetrapeptide and tripeptide murein units (uncrosslinked, middle of chain) [periplasmic space]. Genes: SDY_2527 or SDY_3363 or SDY_2154
- Murein D,D-endopeptidase (murein5px4p) (periplasm) (MDDEP3pp): two disacharide linked murein units, pentapeptide crosslinked tetrapeptide (A2pm->D-ala) (middle of chain) + H2O => 4 H(+) + Two linked disacharide pentapeptide and tetrapeptide murein units (uncrosslinked, middle of chain) [periplasmic space]. Genes: SDY_2527 or SDY_3363 or SDY_2154
- Ribonucleoside-diphosphate reductase (ADP) (glutaredoxin) (RNDR1b): ADP + Glutaredoxin (reduced) => Glutaredoxin (oxidized) + dADP + H2O [cytoplasm]. Genes: (SDY_4043 and SDY_2869 and SDY_2868) or (SDY_2869 and SDY_2868 and SDY_2089) or (SDY_2869 and SDY_2868 and SDY_1880) or (SDY_2869 and SDY_2868 and SDY_0746)
- Ribonucleoside-diphosphate reductase (GDP) (glutaredoxin) (RNDR2b): GDP + Glutaredoxin (reduced) => dGDP + Glutaredoxin (oxidized) + H2O [cytoplasm]. Genes: (SDY_4043 and SDY_2869 and SDY_2868) or (SDY_2869 and SDY_2868 and SDY_2089) or (SDY_2869 and SDY_2868 and SDY_1880) or (SDY_2869 and SDY_2868 and SDY_0746)
- Ribonucleoside-diphosphate reductase (CDP) (glutaredoxin) (RNDR3b): CDP + Glutaredoxin (reduced) => dCDP + Glutaredoxin (oxidized) + H2O [cytoplasm]. Genes: (SDY_4043 and SDY_2869 and SDY_2868) or (SDY_2869 and SDY_2868 and SDY_2089) or (SDY_2869 and SDY_2868 and SDY_1880) or (SDY_2869 and SDY_2868 and SDY_0746)
- Ribonucleoside-diphosphate reductase (UDP) (glutaredoxin) (RNDR4b): UDP + Glutaredoxin (reduced) => dUDP + Glutaredoxin (oxidized) + H2O [cytoplasm]. Genes: (SDY_4043 and SDY_2869 and SDY_2868) or (SDY_2869 and SDY_2868 and SDY_2089) or (SDY_2869 and SDY_2868 and SDY_1880) or (SDY_2869 and SDY_2868 and SDY_0746)
- S-sulfo-L-cysteine sulfite lyase (SCYSSL): 2 glutathione + S-Sulfo-L-cysteine => sulfite + glutathione disulfide + L-cysteine [cytoplasm]
- Selenate glutathione reductase (SELGTHR): selenite + 4 glutathione => glutathione disulfide + Selenodiglutathione + 3 H2O [cytoplasm]
- Trimethylamine N-oxide reductase (demethylmenaquinol 8) (TMAOR2): H(+) + 2-demethylmenaquinol-8 + trimethylamine N-oxide => trimethylamine + 2-demethylmenaquinone-8 + H2O [cytoplasm]. Genes: SDY_2367 and SDY_2365 and SDY_1567
- Undecaprenyl-diphosphatase (periplasm) (UDCPDPpp): undecaprenyl diphosphate + H2O => 3 H(+) + Undecaprenyl phosphate + phosphate [periplasmic space]. Genes: SDY_1354 or SDY_0843
- Undecaprenyl-diphosphatase (UDCPDP): undecaprenyl diphosphate + H2O => 3 H(+) + Undecaprenyl phosphate + phosphate [cytoplasm]. Genes: SDY_1354 or SDY_0843
- Undecaprenyl phosphate-L-Ara4FN formylase (UPLA4FNF): Undecaprenyl phosphate-4-amino-4-formyl-L-arabinose + H2O => formate + Undecaprenyl phosphate-4-amino-4-deoxy-L-arabinose [cytoplasm]. Genes: SDY_2452
- 2-Octaprenyl-3-methyl-6-methoxy-1,4-benzoquinol hydroxylase (OMMBLHX): 2 2-Octaprenyl-3-methyl-6-methoxy- 1,4-benzoquinol + O2 => 2 2-Octaprenyl-3-methyl-5-hydroxy-6-methoxy-1,4-benzoquinol [cytoplasm]. Genes: SDY_0598
- 2-Octaprenyl-3-methyl-6-methoxy-1,4-benzoquinol hydroxylase (anaerobic) (OMMBLHX3): 2-Octaprenyl-3-methyl-6-methoxy- 1,4-benzoquinol + NAD(+) + 2 ATP + 3 H2O => 2 ADP + NADH + 2-Octaprenyl-3-methyl-5-hydroxy-6-methoxy-1,4-benzoquinol + 3 H(+) + 2 phosphate [cytoplasm]
- Ferroxamine reductase (FEOXAMR1): FADH2 + 2 Ferroxamine => FAD + 2 Fe(2+) + 2 desferrioxamine B [cytoplasm]. Genes: SDY_4625
- Ferroxamine reductase (FEOXAMR2): FMNH2 + 2 Ferroxamine => FMN + 2 Fe(2+) + 2 desferrioxamine B [cytoplasm]. Genes: SDY_4625
- Ferroxamine reductase (FEOXAMR3): 4a,5-dihydroriboflavin + 2 Ferroxamine => 2 Fe(2+) + riboflavin + 2 desferrioxamine B [cytoplasm]. Genes: SDY_4625
- Ferroxamine Fe3-loading reaction (spontaneous) (FEOXAMexs): Fe(3+) + desferrioxamine B => Ferroxamine [extracellular region]. Genes: s0001
- Glucosyltransferase II (LPS core synthesis) (GLCTR2): UDP-alpha-D-glucose + Galactosyl-glucosyl-inner core oligosaccharide lipid A => UDP + H(+) + Glucosyl-galactosyl-glucosyl-inner core oligosaccharide lipid A [cytoplasm]. Genes: SDY_4059
- Glucosyltransferase III (LPS core synthesis) (GLCTR3): UDP-alpha-D-glucose + Glucosyl-galactosyl-glucosyl-inner core oligosaccharide lipid A => UDP + H(+) + Glucosyl-glucosyl-galactosyl-glucosyl-inner core oligosaccharide lipid A [cytoplasm]. Genes: SDY_4056
- Murein crosslinking transpeptidase 1B:(A2pm->A2pm) (periplasm) (MCTP1Bpp): Two linked disacharide pentapeptide murein units (uncrosslinked, middle of chain) => D-alanyl-D-alanine + Two disacharide linked murein units, pentapeptide corsslinked tripeptide (A2pm->A2pm) (middle of chain) [periplasmic space]. Genes: SDY_3682 or SDY_0165
- Murein crosslinking transpeptidase 1A:(A2pm->D-ala) (periplasm) (MCTP2App): 6 H(+) + Three linked disacharide pentapeptide murein units (uncrosslinked, middle of chain) => 2 D-alanine + three disacharide linked murein units (pentapeptide crosslinked tetrapeptide (A2pm->D-ala) tetrapeptide corsslinked tetrapeptide (A2pm->D-ala)) (middle of chain) [periplasmic space]. Genes: SDY_3682 or SDY_0557 or SDY_0165 or SDY_0114
- Murein D,D-endopeptidase (murein4px4p) (periplasm) (MDDEP1pp): H(+) + two disacharide linked murein units, tetrapeptide crosslinked tetrapeptide (A2pm->D-ala) (middle of chain) + H2O => Two linked disacharide tetrapeptide murein units (uncrosslinked, middle of chain) [periplasmic space]. Genes: SDY_2527 or SDY_3363 or SDY_2154
- Murein D,D-endopeptidase (murein4px4px4p) (periplasm) (MDDEP4pp): Three disacharide linked murein units (tetrapeptide crosslinked tetrapeptide (A2pm->D-ala) & tetrapeptide corsslinked tetrapeptide (A2pm->D-ala)) (middle of chain) + H2O => three disacharide linked murein units (tetrapeptide crosslinked tetrapeptide (A2pm->D-ala), one uncrosslinked tetrapaptide) (middle of chain) [periplasmic space]. Genes: SDY_2527 or SDY_3363 or SDY_2154
- Murein L,D-endopeptidase (murein3px3p) (periplasm) (MLDEP1pp): two disacharide linked murein units, tripeptide crosslinked tripeptide (A2pm->A2pm) (middle of chain) + H2O => 4 H(+) + Two linked disacharide tripeptide murein units (uncrosslinked, middle of chain) [periplasmic space]
- Murein L,D-endopeptidase (murein5px3p) (periplasm) (MLDEP2pp): Two disacharide linked murein units, pentapeptide corsslinked tripeptide (A2pm->A2pm) (middle of chain) + H2O => Two linked disacharide pentapeptide and tripeptide murein units (uncrosslinked, middle of chain) [periplasmic space]
- Murein lytic transglycosylase (murein4p4p) (periplasm) (MLTGY1pp): Two linked disacharide tetrapeptide murein units (uncrosslinked, middle of chain) => 2 N-Acetyl-D-glucosamine(anhydrous)N-Acetylmuramyl-tetrapeptide [periplasmic space]. Genes: SDY_1231 or SDY_3109 or SDY_2748 or SDY_4653 or SDY_3031 or SDY_2897
- Murein lytic transglycosylase (murein4p3p) (periplasm) (MLTGY2pp): Two linked disacharide tetrapeptide and tripeptide murein units (uncrosslinked, middle of chain) => N-Acetyl-D-glucosamine(anhydrous)N-Acetylmuramyl-tripeptide + N-Acetyl-D-glucosamine(anhydrous)N-Acetylmuramyl-tetrapeptide [periplasmic space]. Genes: SDY_1231 or SDY_3109 or SDY_2748 or SDY_4653 or SDY_3031 or SDY_2897
- Murein lytic transglycosylase (murein3p3p) (periplasm) (MLTGY3pp): Two linked disacharide tripeptide murein units (uncrosslinked, middle of chain) => 2 N-Acetyl-D-glucosamine(anhydrous)N-Acetylmuramyl-tripeptide [periplasmic space]. Genes: SDY_1231 or SDY_3109 or SDY_2748 or SDY_4653 or SDY_3031 or SDY_2897
- Murein lytic transglycosylase (murein4px4p4p) (periplasm) (MLTGY4pp): three disacharide linked murein units (tetrapeptide crosslinked tetrapeptide (A2pm->D-ala), one uncrosslinked tetrapaptide) (middle of chain) => H(+) + two disacharide linked murein units, tetrapeptide crosslinked tetrapeptide (A2pm->D-ala) (middle of chain) + N-Acetyl-D-glucosamine(anhydrous)N-Acetylmuramyl-tetrapeptide [periplasmic space]. Genes: SDY_1231 or SDY_3109 or SDY_2748 or SDY_4653 or SDY_3031 or SDY_2897
- UDP-N-acetylmuramate:L-alanyl-gamma-D-glutamyl-meso-diaminopimelate-D-alanine ligase (UM4PL): UDP-N-acetyl-alpha-D-muramate + ATP + L-alanine-D-glutamate-meso-2,6-diaminoheptanedioate-D-alanine => ADP + UDP-N-acetylmuramoyl-L-alanyl-D-gamma-glutamyl-meso-2,6-diaminopimelate-D-alanine + H(+) + phosphate [cytoplasm]. Genes: SDY_4251
- 5'-deoxyadenosine nuclosidase (5DOAN): 5'-deoxyadenosine + H2O => adenine + 5'-deoxyribose [cytoplasm]. Genes: SDY_0175
- UDP-N-acetylglucosamine:undecaprenylphosphate N-acetylglucosamine -1-phosphate transferase (ACGAMT): UDP-N-acetyl-alpha-D-glucosamine + Undecaprenyl phosphate => Undecaprenyl diphospho N-acetyl-glucosamine + UMP + H(+) [cytoplasm]. Genes: SDY_3964
- N-Acetyl-D-glucosamine(anhydrous)N-Acetylmuramyl-tripeptide beta -1,4-N-acetylglucosaminidase (AGM3PH): N-Acetyl-D-glucosamine(anhydrous)N-Acetylmuramyl-tripeptide + H2O => N-acetyl-D-glucosamine + 1,6-anhydrous-N-Acetylmuramyl-tripeptide [cytoplasm]. Genes: SDY_2043
- N-Acetyl-D-glucosamine(anhydrous)N-Acetylmuramyl-tetrapeptide amidase (periplasm) (AGM4PApp): N-Acetyl-D-glucosamine(anhydrous)N-Acetylmuramyl-tetrapeptide + H2O => N-Acetyl-D-glucosamine(anhydrous)N-Acetylmuramic acid + L-alanine-D-glutamate-meso-2,6-diaminoheptanedioate-D-alanine [periplasmic space]. Genes: SDY_4420 or SDY_3034 or SDY_2633
- N-Acetyl-D-glucosamine(anhydrous)N-Acetylmuramyl-tetrapeptide amidase (AGM4PA): N-Acetyl-D-glucosamine(anhydrous)N-Acetylmuramyl-tetrapeptide + H2O => N-Acetyl-D-glucosamine(anhydrous)N-Acetylmuramic acid + L-alanine-D-glutamate-meso-2,6-diaminoheptanedioate-D-alanine [cytoplasm]. Genes: SDY_0140
- N-Acetyl-D-glucosamine(anhydrous)N-Acetylmuramyl-tetrapeptide L,D-carboxypeptidase (periplasmic) (AGM4PCPpp): N-Acetyl-D-glucosamine(anhydrous)N-Acetylmuramyl-tetrapeptide + H2O => D-alanine + N-Acetyl-D-glucosamine(anhydrous)N-Acetylmuramyl-tripeptide [periplasmic space]
- N-Acetyl-D-glucosamine(anhydrous)N-Acetylmuramyl-tetrapeptide L,D-carboxypeptidase (AGM4PCP): N-Acetyl-D-glucosamine(anhydrous)N-Acetylmuramyl-tetrapeptide + H2O => D-alanine + N-Acetyl-D-glucosamine(anhydrous)N-Acetylmuramyl-tripeptide [cytoplasm]. Genes: SDY_1232
- N-Acetyl-D-glucosamine(anhydrous)N-Acetylmuramyl-tetrapeptide beta -1,4-N-acetylglucosaminidase (AGM4PH): N-Acetyl-D-glucosamine(anhydrous)N-Acetylmuramyl-tetrapeptide + H2O => N-acetyl-D-glucosamine + 1,6-anhydrous-N-Acetylmuramyl-tetrapeptide [cytoplasm]. Genes: SDY_2043
- Apolipoprotein N-acyltransferase (phosphatidylethanolamine, periplasm) (ALPATE160pp): 1,2-dihexadecanoyl-sn-glycero-3-phosphoethanolamine + apolipoprotein => 2-hexadecanoyl-sn-glycero-3-phosphoethanolamine + Lipoprotein [periplasmic space]. Genes: SDY_1908 and SDY_0593
- Anhydrous-N-Acetylmuramyl-tripeptide amidase (AM3PA): H(+) + 1,6-anhydrous-N-Acetylmuramyl-tripeptide + H2O => L-alanyl-gamma-D-glutamyl-meso-2,6-diaminoheptanedioate + 1,6-anhydrous-N-Acetylmuramate [cytoplasm]. Genes: SDY_0140
- Anhydrous-N-Acetylmuramyl-tetrapeptide amidase (AM4PA): 1,6-anhydrous-N-Acetylmuramyl-tetrapeptide + H2O => L-alanine-D-glutamate-meso-2,6-diaminoheptanedioate-D-alanine + 1,6-anhydrous-N-Acetylmuramate [cytoplasm]. Genes: SDY_0140
- Anhydrous-N-Acetylmuramyl-tetrapeptide L,D-carboxypeptidase (AM4PCP): 1,6-anhydrous-N-Acetylmuramyl-tetrapeptide + H2O => D-alanine + 1,6-anhydrous-N-Acetylmuramyl-tripeptide [cytoplasm]. Genes: SDY_1232
- Aminopeptidase (pro-gly) (AMPTASEPG): L-prolinylglycine + H2O => L-proline + glycine [cytoplasm]. Genes: SDY_4284 or SDY_2719 or SDY_2325 or SDY_0480
- 1,6-anhydrous-N-Acetylmuramate kinase (ANHMK): ATP + 1,6-anhydrous-N-Acetylmuramate + H2O => N-acetyl-beta-D-muramate 6-phosphate + ADP + H(+) [cytoplasm]. Genes: SDY_1863
- Aerobactin reductase (ARBTNR1): 2 Aerobactin + FADH2 => 2 aerobactin + FAD + 2 Fe(2+) [cytoplasm]
- Aerobactin reductase (ARBTNR2): 2 Aerobactin + FMNH2 => 2 aerobactin + FMN + 2 Fe(2+) [cytoplasm]
- Cardiolipin hydrolase (periplasm, n-C16:0) (CLPNH160pp): Cardiolipin (tetrahexadecanoyl, n-C16:0) + H2O => dipalmitoyl phosphatidylglycerol + 1,2-dihexadecanoyl-sn-glycero-3-phosphate [periplasmic space]
- Cardiolipin synthase (periplasmic, n-C16:0) (CLPNS160pp): 2 dipalmitoyl phosphatidylglycerol <=> Cardiolipin (tetrahexadecanoyl, n-C16:0) + 2 H(+) + glycerol [periplasmic space]. Genes: SDY_1307 or SDY_0814
- Coprogen(Fe(III)) reductase (CPGNR1): FADH2 + 2 Coprogen => FAD + 2 Fe(2+) + 2 desferricoprogen [cytoplasm]
- Coprogen(Fe(III)) reductase (CPGNR2): FMNH2 + 2 Coprogen => FMN + 2 Fe(2+) + 2 desferricoprogen [cytoplasm]
- Coprogen(Fe(III)) reductase (CPGNR3): 2 Coprogen + 4a,5-dihydroriboflavin => 2 Fe(2+) + riboflavin + 2 desferricoprogen [cytoplasm]
- Coprogen Fe-loading reaction (spontaneaous) (CPGNexs): Fe(3+) + desferricoprogen => Coprogen [extracellular region]. Genes: s0001
- DATP amine hydrolysis (spontaneous) (DATPHs): H(+) + dATP + H2O => dITP + NH4(+) [cytoplasm]. Genes: s0001
- 2,3-dihydroxybenzoylserine hydrolase (DHBSH): N-(2,3-dihydroxybenzoyl)-L-serine + H2O => 2,3-dihydroxybenzoate + L-serine [cytoplasm]
- DsbD reductase (DSBDR): Thioredoxin + Fused thiol:disulfide interchange protein (oxidized) => [thioredoxin]-disulfide + Fused thiol:disulfide interchange protein (reduced) [cytoplasm]. Genes: (SDY_4441 and SDY_3968) or (SDY_4441 and SDY_2825)
- Release of Fe(III) from ferric 2,3-dihydroxybenzoylserine (FE3DHBZR): Ferric 2,3-dihydroxybenzoylserine => Fe(3+) + N-(2,3-dihydroxybenzoyl)-L-serine [cytoplasm]
- Fe(III)hydroxamate reductase (FE3HOXR1): FADH2 + 2 Fe(III)hydroxamate => FAD + 2 Fe(2+) + 2 Fe(III)hydoxamate, unloaded [cytoplasm]
- Fe(III)hydroxamate reductase (FE3HOXR2): FMNH2 + 2 Fe(III)hydroxamate => FMN + 2 Fe(2+) + 2 Fe(III)hydoxamate, unloaded [cytoplasm]
- Fe(III)hydroxamate reductase (FE3HOXR3): 4a,5-dihydroriboflavin + 2 Fe(III)hydroxamate => 2 Fe(2+) + riboflavin + 2 Fe(III)hydoxamate, unloaded [cytoplasm]
- Fe(III) hydroxamate Fe-loading reaction (spontaneaous) (FE3HOXexs): Fe(3+) + Fe(III)hydoxamate, unloaded => Fe(III)hydroxamate [extracellular region]. Genes: s0001
